A KEGG organism pathway
Organism: Nocardioides okcheonensis (Prokaryotes > Bacteria > Actinomycetota > Nocardioides)
Projected from a reference pathway through KEGG orthologs, so not all of it need apply to this organism.

## Genes
* LN652_20020: undecaprenyl/decaprenyl-phosphate alpha-N-acetylglucosaminyl 1-phosphate transferase [K02851; EC 2.7.8.33, 2.7.8.35]

Name of this pathway: O-Antigen repeat unit biosynthesis - Nocardioides okcheonensis
KEGG pathway noq00542
Class: Metabolism > Glycan biosynthesis and metabolism

O-antigen is a repetitive glycan polymer synthesized as the most variable part in the lipopolysaccharide (LPS) biosynthesis (map00541). Structural diversity of O-antigen repeat units results from genetic diversity as summarized here for completely sequenced Escherichia coli genomes, many of which are for pathogenic strains.
